Ethanolamine degradation in Streptomyces dysideae

Class: Amine and polyamine degradation. Proteins placed by automatic annotation (unreviewed entries).

Member: ethanolamine ammonia-lyase (EC 4.3.1.7). Genes: eutB (AQJ91_33345, A0A117RZ67), eutC (AQJ91_33350, A0A124IE19)
  ethanolamine = acetaldehyde + NH4(+) [RHEA:15313]
